Organism: Zostera marina
Source: MapMan bin assignment (PLAZA 5.0)

Subgroup 1 (6):
Zosma01g21070, Zosma01g23750, Zosma01g38050, Zosma04g04320, Zosma04g08960, Zosma05g25420

Subgroup 2 (5):
Zosma05g32840, Zosma01g10300, Zosma05g02400, Zosma01g00390, Zosma05g13360

MapMan bin: Protein modification > phosphorylation > CK protein kinase superfamily
Identifier: 18.4.4
Parent bin: Protein modification > phosphorylation
Child terms with annotated genes: Protein modification > phosphorylation > CK protein kinase superfamily > protein kinase (CKL) (6); Protein modification > phosphorylation > CK protein kinase superfamily > protein kinase (MLK) (5)
